Organism: Elaeis guineensis
Source: MapMan bin assignment (PLAZA 5.0)

Genes assigned to this bin (2):
- p5.00_sc00022_p0086
- p5.00_sc00032_p0027

MapMan bin: Protein biosynthesis > organelle machinery > plastidial ribosome > large ribosomal subunit proteome > component psRPL1
Identifier: 17.7.2.1.1
Parent bin: Protein biosynthesis > organelle machinery > plastidial ribosome > large ribosomal subunit proteome
